EMBL GEMs Pseudothermotoga lettingae TMO: Lysine biosynthesis
Organism: Pseudothermotoga lettingae TMO
4 reactions and 3 genes.
The model file names no subsystems; reactions are grouped by the subsystem or pathway that their identifiers have in BiGG, VMH, KEGG or MetaCyc, so a group may be only a fragment of its pathway.

reaction | equation | compartment | EC | gene rule | PMID
Dihydrodipicolinate reductase (NADH) reversible | 2,3-Dihydrodipicolinate + H+ + NADH ⇌ NAD+ + 2,3,4,5-Tetrahydrodipicolinate | cytosol | 1.3.1.26 | WP_012002779.1 | -
L-2,3,4,5-tetrahydrodipicolinate N2-acetyltransferase | Acetyl-CoA + H2O + 2,3,4,5-Tetrahydrodipicolinate → CoA + N-Acetyl-L-2-amino-6-oxopimelate | cytosol | 2.3.1.89 | WP_012003978.1 | -
E N-acetyl-L,L-diaminopimelate aminotransferase | L-Glutamate + N-Acetyl-L-2-amino-6-oxopimelate ⇌ 2-Oxoglutarate + N6-Acetyl-LL-2,6-diaminoheptanedioate | cytosol | 2.6.1.- | WP_012002416.1 | -
N-acetyl-L,L-diaminopimelate deacetylase | H2O + N6-Acetyl-LL-2,6-diaminoheptanedioate ⇌ LL-2,6-Diaminoheptanedioate + Acetate | cytosol | 3.5.1.47 | - | -